Organism: Erigeron canadensis
Source: MapMan bin assignment (PLAZA 5.0)

Lipid exporter (1):
ECA233G5345

Wax lipid exporter (2):
ECA233G3999, ECA233G6019

Cuticular lipid exporter (1):
ECA234G4572

Cuticular lipid transfer accessory factor (2):
ECA233G0518, ECA234G0541

MapMan bin: Cell wall organisation > cutin and suberin > export
Identifier: 21.9.4
Parent bin: Cell wall organisation > cutin and suberin
Child terms with annotated genes: Cell wall organisation > cutin and suberin > export > suberin/cutin lipid exporter (DSO) (1); Cell wall organisation > cutin and suberin > export > wax lipid exporter (CER5) (2); Cell wall organisation > cutin and suberin > export > cuticular lipid exporter (PEC1) (1); Cell wall organisation > cutin and suberin > export > cuticular lipid transfer accessory factor (LTPG) (2)
